Isopentenyl diphosphate biosynthesis via DXP pathway in Mesocricetibacter intestinalis

Class: Isoprenoid biosynthesis. Proteins placed by automatic annotation (unreviewed entries).

Sub-pathway: isopentenyl diphosphate from 1-deoxy-D-xylulose 5-phosphate
Step 1 of 6: 1-deoxy-D-xylulose-5-phosphate reductoisomerase (EC 1.1.1.267). Genes: dxr (EDC45_0140, A0A4R6VF59)
  2-C-methyl-D-erythritol 4-phosphate + NADP(+) = 1-deoxy-D-xylulose 5-phosphate + NADPH + H(+) [RHEA:13717]
Step 2 of 6: 2-C-methyl-D-erythritol 4-phosphate cytidylyltransferase (EC 2.7.7.60). Genes: ispD (EDC45_1875, A0A4R6VAD6)
  2-C-methyl-D-erythritol 4-phosphate + CTP + H(+) = 4-CDP-2-C-methyl-D-erythritol + diphosphate [RHEA:13429]
Step 3 of 6: 4-(cytidine 5'-diphospho)-2-C-methyl-D-erythritol kinase (EC 2.7.1.148). Genes: ispE (EDC45_1699, A0A4R6V7F7)
  4-CDP-2-C-methyl-D-erythritol + ATP = 4-CDP-2-C-methyl-D-erythritol 2-phosphate + ADP + H(+) [RHEA:18437]
Step 4 of 6: 2-C-methyl-D-erythritol 2,4-cyclodiphosphate synthase (EC 4.6.1.12). Genes: ispF (EDC45_1876, A0A4R6VG79)
  4-CDP-2-C-methyl-D-erythritol 2-phosphate = 2-C-methyl-D-erythritol 2,4-cyclic diphosphate + CMP [RHEA:23864]
Step 5 of 6: (E)-4-hydroxy-3-methylbut-2-enyl-diphosphate synthase (flavodoxin) (EC 1.17.7.3). Genes: ispG (EDC45_0162, A0A4R6VF75)
  (2E)-4-hydroxy-3-methylbut-2-enyl diphosphate + oxidized [flavodoxin] + H2O + 2 H(+) = 2-C-methyl-D-erythritol 2,4-cyclic diphosphate + reduced [flavodoxin] [RHEA:43604]
Step 6 of 6: 4-hydroxy-3-methylbut-2-enyl diphosphate reductase (EC 1.17.7.4). Genes: ispH (EDC45_0299, A0A4R6VFT8)
  isopentenyl diphosphate + 2 oxidized [2Fe-2S]-[ferredoxin] + H2O = (2E)-4-hydroxy-3-methylbut-2-enyl diphosphate + 2 reduced [2Fe-2S]-[ferredoxin] + 2 H(+) [RHEA:24488]
  dimethylallyl diphosphate + 2 oxidized [2Fe-2S]-[ferredoxin] + H2O = (2E)-4-hydroxy-3-methylbut-2-enyl diphosphate + 2 reduced [2Fe-2S]-[ferredoxin] + 2 H(+) [RHEA:24825]
